One subsystem of EMBL GEMs Siccibacter turicensis LMG 23730, a genome-scale metabolic model of Siccibacter turicensis LMG 23730: 249 reactions and 15 genes (part 1 of 2).
The model file names no subsystems; reactions are grouped by the subsystem or pathway that their identifiers have in BiGG, VMH, KEGG or MetaCyc, so a group may be only a fragment of its pathway.

1. (R)-Propane-1,2-diol transport via diffusion (extracellular to periplasm)
   (R)-Propane-1,2-diol [extracellular space] <=> (R)-Propane-1,2-diol [periplasm]
   Genes: WP_024548240.1 or WP_024548431.1 or WP_024548707.1

2. (S)-Propane-1,2-diol transport via diffusion (extracellular to periplasm)
   (S)-Propane-1,2-diol [extracellular space] <=> (S)-Propane-1,2-diol [periplasm]
   Genes: WP_024548240.1 or WP_024548431.1 or WP_024548707.1

3. 23cAMP transport via diffusion (extracellular to periplasm)
   2',3'-Cyclic AMP [extracellular space] <=> 2',3'-Cyclic AMP [periplasm]
   Genes: WP_024548240.1 or WP_024548431.1 or WP_024548707.1

4. 23cCMP transport via diffusion (extracellular to periplasm)
   2',3'-Cyclic CMP [extracellular space] <=> 2',3'-Cyclic CMP [periplasm]
   Genes: WP_024548240.1 or WP_024548431.1 or WP_024548707.1

5. 23cGMP transport via diffusion (extracellular to periplasm)
   2',3'-Cyclic GMP [extracellular space] <=> 2',3'-Cyclic GMP [periplasm]
   Genes: WP_024548240.1 or WP_024548431.1 or WP_024548707.1

6. 23cUMP transport via diffusion (extracellular to periplasm)
   2',3'-Cyclic UMP [extracellular space] <=> 2',3'-Cyclic UMP [periplasm]
   Genes: WP_024548240.1 or WP_024548431.1 or WP_024548707.1

7. D Glycerate 2 phosphate transport via diffusion extracellular to periplasm
   D-Glycerate 2-phosphate [extracellular space] <=> D-Glycerate 2-phosphate [periplasm]
   Genes: WP_024548240.1 or WP_024548431.1 or WP_024548707.1 or WP_024548998.1 or mak [WP_024550018_1]

8. Dihydroxyphenylacetaldehyde transport via diffusion (extracellular to periplasm)
   3,4-Dihydroxyphenylacetaldehyde [extracellular space] <=> 3,4-Dihydroxyphenylacetaldehyde [periplasm]
   Genes: WP_024548240.1 or WP_024548431.1 or WP_024548707.1

9. 3AMP transport via diffusion (extracellular to periplasm)
   3'-AMP [extracellular space] <=> 3'-AMP [periplasm]
   Genes: WP_024548240.1 or WP_024548431.1 or WP_024548707.1

10. 3CMP transport via diffusion (extracellular to periplasm)
   3'-cmp [extracellular space] <=> 3'-cmp [periplasm]
   Genes: WP_024548240.1 or WP_024548431.1 or WP_024548707.1

11. 3GMP transport via diffusion (extracellular to periplasm)
   3'-GMP [extracellular space] <=> 3'-GMP [periplasm]
   Genes: WP_024548240.1 or WP_024548431.1 or WP_024548707.1

12. 3 hydroxyphenylacetic acid transport via diffusion extracellular to periplasm
   3 Hydroxyphenylacetic acid [extracellular space] <=> 3 Hydroxyphenylacetic acid [periplasm]
   Genes: WP_024548240.1 or WP_024548431.1 or WP_024548707.1 or WP_024548998.1 or mak [WP_024550018_1] or ACVBTP_RS14500 [WP_024550295_1]

13. 3-hydroxypropionate transport via diffusion (extracellular to periplasm)
   3-Hydroxypropanoate [extracellular space] <=> 3-Hydroxypropanoate [periplasm]
   Genes: WP_024548240.1 or WP_024548431.1 or WP_024548707.1

14. LalaDgluMdap (tripeptide) transport via diffusion (extracellular to periplasm)
   L-alanine-D-glutamate-meso-2,6-diaminoheptanedioate [extracellular space] <=> L-alanine-D-glutamate-meso-2,6-diaminoheptanedioate [periplasm]
   Genes: WP_024548240.1 or WP_024548431.1 or WP_024548707.1

15. 3UMP transport via diffusion (extracellular to periplasm)
   3'-UMP [extracellular space] <=> 3'-UMP [periplasm]
   Genes: WP_024548240.1 or WP_024548431.1 or WP_024548707.1

16. 4-hydroxyphenylacetaldehyde transport via diffusion (extracellular to periplasm)
   4-Hydroxyphenylacetaldehyde [extracellular space] <=> 4-Hydroxyphenylacetaldehyde [periplasm]
   Genes: WP_024548240.1 or WP_024548431.1 or WP_024548707.1

17. LalaDgluMdapDala (pentapeptide) transport via diffusion (extracellular to periplasm)
   L-alanine-D-glutamate-meso-2,6-diaminoheptanedioate-D-alanine [extracellular space] <=> L-alanine-D-glutamate-meso-2,6-diaminoheptanedioate-D-alanine [periplasm]
   Genes: WP_024548240.1 or WP_024548431.1 or WP_024548707.1

18. 5-Dehydro-D-gluconate transport via diffusion (extracellular to periplasm)
   5-Dehydro-D-gluconate [extracellular space] <=> 5-Dehydro-D-gluconate [periplasm]
   Genes: WP_024548240.1 or WP_024548431.1 or WP_024548707.1

19. 4-aminobutyrate transport via diffusion (extracellular to periplasm)
   4-Aminobutanoate [extracellular space] <=> 4-Aminobutanoate [periplasm]
   Genes: WP_024548240.1 or WP_024548431.1 or WP_024548707.1

20. Acetoacetate transport via diffusion (extracellular to periplasm)
   Acetoacetate [extracellular space] <=> Acetoacetate [periplasm]
   Genes: WP_024548240.1 or WP_024548431.1 or WP_024548707.1

21. Acetaldehyde transport via diffusion (extracellular to periplasm)
   Acetaldehyde [extracellular space] <=> Acetaldehyde [periplasm]
   Genes: WP_024548240.1 or WP_024548431.1 or WP_024548707.1

22. N-acetyl-D-galactosamine 1-phosphate transport via diffusion (extracellular to periplasm)
   N-Acetyl-D-galactosamine 1-phosphate [extracellular space] <=> N-Acetyl-D-galactosamine 1-phosphate [periplasm]
   Genes: WP_024548240.1 or WP_024548431.1 or WP_024548707.1

23. N-acetyl-D-glucosamine 1-phosphate transport via diffusion (extracellular to periplasm)
   N-Acetyl-D-glucosamine 1-phosphate [extracellular space] <=> N-Acetyl-D-glucosamine 1-phosphate [periplasm]
   Genes: WP_024548240.1 or WP_024548431.1 or WP_024548707.1

24. N-Acetyl-D-glucosamine transport via diffusion (extracellular to periplasm)
   N-Acetyl-D-glucosamine [extracellular space] <=> N-Acetyl-D-glucosamine [periplasm]
   Genes: WP_024548240.1 or WP_024548431.1 or WP_024548707.1

25. N-acetyl-D-mannosamine transport via diffusion (extracellular to periplasm)
   N-Acetyl-D-mannosamine [extracellular space] <=> N-Acetyl-D-mannosamine [periplasm]
   Genes: WP_024548240.1 or WP_024548431.1 or WP_024548707.1

26. O-Acetyl-L-serine transport via diffusion (extracellular to periplasm)
   O-Acetyl-L-serine [extracellular space] <=> O-Acetyl-L-serine [periplasm]
   Genes: WP_024548240.1 or WP_024548431.1 or WP_024548707.1

27. Acetate transport via diffusion (extracellular to periplasm)
   Acetate [extracellular space] <=> Acetate [periplasm]
   Genes: WP_024548240.1 or WP_024548431.1 or WP_024548707.1 or WP_024548940.1 or WP_024549943.1

28. Adenine transport via diffusion (extracellular to periplasm)
   Adenine [extracellular space] <=> Adenine [periplasm]
   Genes: WP_024548240.1 or WP_024548431.1 or WP_024548707.1

29. Agmatine transport via diffusion (extracellular to periplasm)
   Agmatine [extracellular space] <=> Agmatine [periplasm]
   Genes: WP_024548240.1 or WP_024548431.1 or WP_024548707.1

30. Alpha-ketoglutarate transport via diffusion (extracellular to periplasm)
   2-Oxoglutarate [extracellular space] <=> 2-Oxoglutarate [periplasm]
   Genes: WP_024548240.1 or WP_024548431.1 or WP_024548707.1

31. D-alanyl-D-alanine (DalaDala) transport via diffusion (extracellular to periplasm)
   D-Alanyl-D-alanine [extracellular space] <=> D-Alanyl-D-alanine [periplasm]
   Genes: WP_024548240.1 or WP_024548431.1 or WP_024548707.1

32. L-alanine transport via diffusion (extracellular to periplasm)
   L-Alanine [extracellular space] <=> L-Alanine [periplasm]
   Genes: WP_024548240.1 or WP_024548431.1 or WP_024548707.1

33. Allantoin transport via diffusion (extracellular to periplasm)
   Allantoin [extracellular space] <=> Allantoin [periplasm]
   Genes: WP_024548240.1 or WP_024548431.1 or WP_024548707.1

34. AMP transport via diffusion (extracellular to periplasm)
   AMP [extracellular space] <=> AMP [periplasm]
   Genes: WP_024548240.1 or WP_024548431.1 or WP_024548707.1

35. GlcNAc-anhMurNAc transport via diffusion (extracellular to periplasm)
   N-Acetyl-D-glucosamine(anhydrous)N-Acetylmuramic acid [extracellular space] <=> N-Acetyl-D-glucosamine(anhydrous)N-Acetylmuramic acid [periplasm]
   Genes: WP_024548240.1 or WP_024548431.1 or WP_024548707.1

36. L-arabinose transport via diffusion (extracellular to periplasm)
   L-Arabinose [extracellular space] <=> L-Arabinose [periplasm]
   Genes: WP_024548240.1 or WP_024548431.1 or WP_024548707.1

37. Arbutin transport via diffusion (extracellular to periplasm)
   Arbutin [extracellular space] => Arbutin [periplasm]
   Genes: WP_024548240.1 or WP_024548431.1 or WP_024548707.1

38. L-arginine transport via diffusion (extracellular to periplasm)
   L-Arginine [extracellular space] <=> L-Arginine [periplasm]
   Genes: WP_024548240.1 or WP_024548431.1 or WP_024548707.1

39. L-asparagine transport via diffusion (extracellular to periplasm)
   L-Asparagine [extracellular space] <=> L-Asparagine [periplasm]
   Genes: WP_024548240.1 or WP_024548431.1 or WP_024548707.1

40. Arsenite transport via diffusion (extracellular to periplasm)
   Arsenite [extracellular space] <=> Arsenite [periplasm]
   Genes: WP_024548240.1 or WP_024548431.1 or WP_024548707.1

41. L-aspartate transport via diffusion (extracellular to periplasm)
   L-Aspartate [extracellular space] <=> L-Aspartate [periplasm]
   Genes: WP_024548240.1 or WP_024548431.1 or WP_024548707.1

42. Beta-alanine transport via diffusion (extracellular to periplasm)
   Beta-Alanine [extracellular space] <=> Beta-Alanine [periplasm]
   Genes: WP_024548240.1 or WP_024548431.1 or WP_024548707.1

43. Butanesulfonate transport via diffusion (extracellular to periplasm)
   Butanesulfonate [extracellular space] <=> Butanesulfonate [periplasm]
   Genes: WP_024548240.1 or WP_024548431.1 or WP_024548707.1 or WP_024548940.1 or WP_024549943.1

44. Butyrate transport via diffusion (extracellular to periplasm)
   Butyrate (n-C4:0) [extracellular space] <=> Butyrate (n-C4:0) [periplasm]
   Genes: WP_024548240.1 or WP_024548431.1 or WP_024548707.1 or WP_024548940.1 or WP_024549943.1

45. Calcium (Ca+2) transport via diffusion (extracellular to periplasm), EC 3.6.3.8
   Calcium [extracellular space] <=> Calcium [periplasm]
   Genes: WP_024548240.1 or WP_024548431.1 or WP_024548707.1 or WP_024548940.1 or WP_024549943.1

46. Cadmium (Cd+2) transport via diffusion (extracellular to periplasm)
   Cadmium [extracellular space] <=> Cadmium [periplasm]
   Genes: WP_024548240.1 or WP_024548431.1 or WP_024548707.1 or WP_024548940.1 or WP_024549943.1

47. L-Cysteinylglycine transport via diffusion (extracellular to periplasm)
   Cys-Gly [extracellular space] <=> Cys-Gly [periplasm]
   Genes: WP_024548240.1 or WP_024548431.1 or WP_024548707.1

48. Choline transport via diffusion (extracellular to periplasm)
   Choline [extracellular space] <=> Choline [periplasm]
   Genes: WP_024548240.1 or WP_024548431.1 or WP_024548707.1

49. Chitobiose transport via diffusion (extracellular to periplasm)
   N,N'-diacetylchitobiose [extracellular space] <=> N,N'-diacetylchitobiose [periplasm]
   Genes: WP_024548240.1 or WP_024548431.1 or WP_024548707.1

50. Citrate transport via diffusion (extracellular to periplasm)
   Citrate [extracellular space] <=> Citrate [periplasm]
   Genes: WP_024548240.1 or WP_024548431.1 or WP_024548707.1

51. Cellobiose transport transport via diffusion extracellular to periplasm
   Cellobiose [extracellular space] <=> Cellobiose [periplasm]
   Genes: WP_024548240.1 or WP_024548431.1 or WP_024548707.1 or WP_024548998.1 or mak [WP_024550018_1] or ACVBTP_RS14500 [WP_024550295_1]

52. Cellobiose transport via permease
   Cellobiose [periplasm] => Cellobiose [cytosol]

53. Chloride (Cl-1) transport via diffusion (extracellular to periplasm)
   Chloride [extracellular space] <=> Chloride [periplasm]
   Genes: WP_024548240.1 or WP_024548431.1 or WP_024548707.1 or WP_024548940.1 or WP_024549943.1

54. CMP transport via diffusion (extracellular to periplasm)
   CMP [extracellular space] <=> CMP [periplasm]
   Genes: WP_024548240.1 or WP_024548431.1 or WP_024548707.1

55. Chloramphenicol transport via diffusion (extracellular to periplasm)
   Chloramphenicol [extracellular space] <=> Chloramphenicol [periplasm]
   Genes: WP_024548240.1 or WP_024548431.1 or WP_024548707.1

56. CO2 transport via diffusion (extracellular to periplasm)
   CO2 [extracellular space] <=> CO2 [periplasm]
   Genes: WP_024548240.1 or WP_024548431.1 or WP_024548707.1 or WP_024548940.1 or WP_024549943.1

57. Cobalt (Co+2) transport via diffusion (extracellular to periplasm)
   Co2+ [extracellular space] <=> Co2+ [periplasm]
   Genes: WP_024548240.1 or WP_024548431.1 or WP_024548707.1 or WP_024548940.1 or WP_024549943.1

58. L-carnitine transport via diffusion (extracellular to periplasm)
   L-Carnitine [extracellular space] <=> L-Carnitine [periplasm]
   Genes: WP_024548240.1 or WP_024548431.1 or WP_024548707.1

59. Copper (Cu+2) transport via diffusion (extracellular to periplasm)
   Cu2+ [extracellular space] <=> Cu2+ [periplasm]
   Genes: WP_024548240.1 or WP_024548431.1 or WP_024548707.1 or WP_024548940.1 or WP_024549943.1

60. Copper (Cu+1) transport via diffusion (extracellular to periplasm)
   Cu+ [extracellular space] <=> Cu+ [periplasm]
   Genes: WP_024548240.1 or WP_024548431.1 or WP_024548707.1 or WP_024548940.1 or WP_024549943.1

61. Cyanide transport via diffusion (extracellular to periplasm)
   Hydrogen cyanide [extracellular space] <=> Hydrogen cyanide [periplasm]
   Genes: WP_024548240.1 or WP_024548431.1 or WP_024548707.1

62. Cyanate transport via diffusion (extracellular to periplasm)
   Cyanate [extracellular space] <=> Cyanate [periplasm]
   Genes: WP_024548240.1 or WP_024548431.1 or WP_024548707.1

63. D-cysteine transport via diffusion (extracellular to periplasm)
   D-Cysteine [extracellular space] <=> D-Cysteine [periplasm]
   Genes: WP_024548240.1 or WP_024548431.1 or WP_024548707.1

64. L-cysteine transport via diffusion (extracellular to periplasm)
   L-Cysteine [extracellular space] <=> L-Cysteine [periplasm]
   Genes: WP_024548240.1 or WP_024548431.1 or WP_024548707.1

65. Cytidine transport via diffusion (extracellular to periplasm)
   Cytidine [extracellular space] <=> Cytidine [periplasm]
   Genes: WP_024548240.1 or WP_024548431.1 or WP_024548707.1

66. D-Alanine transport via diffusion (extracellular to periplasm)
   D-Alanine [extracellular space] <=> D-Alanine [periplasm]
   Genes: WP_024548240.1 or WP_024548431.1 or WP_024548707.1

67. DAMP transport via diffusion (extracellular to periplasm)
   DAMP [extracellular space] <=> DAMP [periplasm]
   Genes: WP_024548240.1 or WP_024548431.1 or WP_024548707.1

68. 1,5-Diaminopentane transport via diffusion (extracellular to periplasm)
   1,5-Diaminopentane [extracellular space] <=> 1,5-Diaminopentane [periplasm]
   Genes: WP_024548240.1 or WP_024548431.1 or WP_024548707.1

69. D-arabinose transport via diffusion (extracellular to periplasm)
   D Arabinose [extracellular space] <=> D Arabinose [periplasm]
   Genes: WP_024548240.1 or WP_024548431.1 or WP_024548707.1 or WP_024548998.1 or mak [WP_024550018_1] or ACVBTP_RS14500 [WP_024550295_1]

70. Decanoate transport via diffusion (extracellular to periplasm)
   Decanoate (n-C10:0) [extracellular space] <=> Decanoate (n-C10:0) [periplasm]
   Genes: WP_024548240.1 or WP_024548431.1 or WP_024548707.1

71. DCMP transport via diffusion (extracellular to periplasm)
   DCMP [extracellular space] <=> DCMP [periplasm]
   Genes: WP_024548240.1 or WP_024548431.1 or WP_024548707.1

72. 2-dehydro-3-deoxy-D-gluconate transport via diffusion (extracellular to periplasm)
   2-Dehydro-3-deoxy-D-gluconate [extracellular space] <=> 2-Dehydro-3-deoxy-D-gluconate [periplasm]
   Genes: WP_024548240.1 or WP_024548431.1 or WP_024548707.1

73. DGMP transport via diffusion (extracellular to periplasm)
   DGMP [extracellular space] <=> DGMP [periplasm]
   Genes: WP_024548240.1 or WP_024548431.1 or WP_024548707.1

74. Deoxyguanosine transport via diffusion (extracellular to periplasm)
   Deoxyguanosine [extracellular space] <=> Deoxyguanosine [periplasm]
   Genes: WP_024548240.1 or WP_024548431.1 or WP_024548707.1

75. Dihydroxyacetone transport via diffusion (extracellular to periplasm)
   Dihydroxyacetone [extracellular space] <=> Dihydroxyacetone [periplasm]
   Genes: WP_024548240.1 or WP_024548431.1 or WP_024548707.1

76. DIMP transport via diffusion (extracellular to periplasm)
   DIMP [extracellular space] <=> DIMP [periplasm]
   Genes: WP_024548240.1 or WP_024548431.1 or WP_024548707.1

77. Deoxyinosine transport via diffusion (extracellular to periplasm)
   Deoxyinosine [extracellular space] <=> Deoxyinosine [periplasm]
   Genes: WP_024548240.1 or WP_024548431.1 or WP_024548707.1

78. D-lactate transport via diffusion (extracellular to periplasm)
   D-Lactate [extracellular space] <=> D-Lactate [periplasm]
   Genes: WP_024548240.1 or WP_024548431.1 or WP_024548707.1

79. Dimethyl sulfoxide transport via diffusion (extracellular to periplasm)
   Dimethyl sulfoxide [extracellular space] <=> Dimethyl sulfoxide [periplasm]
   Genes: WP_024548240.1 or WP_024548431.1 or WP_024548707.1

80. Dimethyl sulfide transport via diffusion (extracellular to periplasm)
   Dimethyl sulfide [extracellular space] <=> Dimethyl sulfide [periplasm]
   Genes: WP_024548240.1 or WP_024548431.1 or WP_024548707.1

81. Dopamine transport via diffusion (extracellular to periplasm)
   Dopamine [extracellular space] <=> Dopamine [periplasm]
   Genes: WP_024548240.1 or WP_024548431.1 or WP_024548707.1

82. Doxorubicin transport via diffusion (extracellular to periplasm)
   Doxorubicin [extracellular space] <=> Doxorubicin [periplasm]
   Genes: WP_024548240.1 or WP_024548431.1 or WP_024548707.1

83. Deoxyribose transport via diffusion extracellular to periplasm
   Deoxyribose [extracellular space] <=> Deoxyribose [periplasm]
   Genes: WP_024548240.1 or WP_024548431.1 or WP_024548707.1 or WP_024548998.1 or mak [WP_024550018_1]

84. D-serine transport via diffusion (extracellular to periplasm)
   D-Serine [extracellular space] <=> D-Serine [periplasm]
   Genes: WP_024548240.1 or WP_024548431.1 or WP_024548707.1

85. DTMP transport via diffusion (extracellular to periplasm)
   DTMP [extracellular space] <=> DTMP [periplasm]
   Genes: WP_024548240.1 or WP_024548431.1 or WP_024548707.1

86. DUMP transport via diffusion (extracellular to periplasm)
   DUMP [extracellular space] <=> DUMP [periplasm]
   Genes: WP_024548240.1 or WP_024548431.1 or WP_024548707.1

87. Ethanolamine transport via diffusion (extracellular)
   Ethanolamine [extracellular space] <=> Ethanolamine [periplasm]
   Genes: WP_024548240.1 or WP_024548431.1 or WP_024548707.1

88. Ethanesulfonate transport via diffusion (extracellular to periplasm)
   Ethanesulfonate [extracellular space] <=> Ethanesulfonate [periplasm]
   Genes: WP_024548240.1 or WP_024548431.1 or WP_024548707.1 or WP_024548940.1 or WP_024549943.1

89. Ethanol transport via diffusion (extracellular to periplasm)
   Ethanol [extracellular space] <=> Ethanol [periplasm]
   Genes: WP_024548240.1 or WP_024548431.1 or WP_024548707.1 or WP_024548940.1 or WP_024549943.1

90. Formaldehyde transport via diffusion (extracellular to periplasm)
   Formaldehyde [extracellular space] <=> Formaldehyde [periplasm]
   Genes: WP_024548240.1 or WP_024548431.1 or WP_024548707.1

91. Iron (II) transport via diffusion (extracellular to periplasm)
   Fe2+ [extracellular space] <=> Fe2+ [periplasm]
   Genes: WP_024548240.1 or WP_024548431.1 or WP_024548707.1 or WP_024548940.1 or WP_024549943.1

92. Iron (III) transport via diffusion (extracellular to periplasm)
   Fe3+ [extracellular space] <=> Fe3+ [periplasm]
   Genes: WP_024548240.1 or WP_024548431.1 or WP_024548707.1 or WP_024548940.1 or WP_024549943.1

93. Formamide transport via diffusion extracellular to periplasm
   Formamide [extracellular space] <=> Formamide [periplasm]
   Genes: WP_024548240.1 or WP_024548431.1 or WP_024548707.1 or WP_024548998.1 or mak [WP_024550018_1]

94. Formate transport via diffusion (extracellular to periplasm)
   Formate [extracellular space] <=> Formate [periplasm]
   Genes: WP_024548240.1 or WP_024548431.1 or WP_024548707.1 or WP_024548940.1 or WP_024549943.1

95. D-fructose transport via diffusion (extracellular to periplasm)
   D-Fructose [extracellular space] <=> D-Fructose [periplasm]
   Genes: WP_024548240.1 or WP_024548431.1 or WP_024548707.1

96. D-fructuronate transport via diffusion (extracellular)
   D-Fructuronate [extracellular space] <=> D-Fructuronate [periplasm]
   Genes: WP_024548240.1 or WP_024548431.1 or WP_024548707.1

97. L-fucose transport via diffusion (extracellular to periplasm)
   L-Fucose [extracellular space] <=> L-Fucose [periplasm]
   Genes: WP_024548240.1 or WP_024548431.1 or WP_024548707.1

98. Fumarate transport via diffusion (extracellular to periplasm)
   Fumarate [extracellular space] <=> Fumarate [periplasm]
   Genes: WP_024548240.1 or WP_024548431.1 or WP_024548707.1

99. Fusidic acid transport via diffusion (extracellular to periplasm)
   Fusidic acid [extracellular space] <=> Fusidic acid [periplasm]
   Genes: WP_024548240.1 or WP_024548431.1 or WP_024548707.1

100. D-glucose 1-phosphate transport via diffusion
   D-Glucose 1-phosphate [extracellular space] <=> D-Glucose 1-phosphate [periplasm]
   Genes: WP_024548240.1 or WP_024548431.1 or WP_024548707.1

101. Glycero-3-phosphocholine transport via diffusion (extracellular to periplasm)
   Sn-Glycero-3-phosphocholine [extracellular space] <=> Sn-Glycero-3-phosphocholine [periplasm]
   Genes: WP_024548240.1 or WP_024548431.1 or WP_024548707.1

102. Glycero-3-phosphoethanolamine transport via diffusion (extracellular to periplasm)
   Sn-Glycero-3-phosphoethanolamine [extracellular space] <=> Sn-Glycero-3-phosphoethanolamine [periplasm]
   Genes: WP_024548240.1 or WP_024548431.1 or WP_024548707.1

103. Glycerophoglycerol transport via diffusion (extracellular to periplasm)
   Glycerophosphoglycerol [extracellular space] <=> Glycerophosphoglycerol [periplasm]
   Genes: WP_024548240.1 or WP_024548431.1 or WP_024548707.1

104. Glycero-3-phospho-1-inositol transport via diffusion (extracellular to periplasm)
   Sn-Glycero-3-phospho-1-inositol [extracellular space] <=> Sn-Glycero-3-phospho-1-inositol [periplasm]
   Genes: WP_024548240.1 or WP_024548431.1 or WP_024548707.1

105. Glycerophosphserine transport via diffusion (extracellular to periplasm)
   Glycerophosphoserine [extracellular space] <=> Glycerophosphoserine [periplasm]
   Genes: WP_024548240.1 or WP_024548431.1 or WP_024548707.1

106. D-galactose 1-phosphate transport via diffusion (extracellular to periplasm)
   Alpha-D-Galactose 1-phosphate [extracellular space] <=> Alpha-D-Galactose 1-phosphate [periplasm]
   Genes: WP_024548240.1 or WP_024548431.1 or WP_024548707.1

107. Beta D-galactose transport via diffusion (extracellular to periplasm)
   Beta D-Galactose [extracellular space] <=> Beta D-Galactose [periplasm]
   Genes: WP_024548240.1 or WP_024548431.1 or WP_024548707.1

108. L-galactonate transport via diffusion (extracellular to periplasm)
   L-Galactonate [extracellular space] <=> L-Galactonate [periplasm]
   Genes: WP_024548240.1 or WP_024548431.1 or WP_024548707.1

109. D-galactonate transport via diffusion (extracellular to periplasm)
   D-Galactonate [extracellular space] <=> D-Galactonate [periplasm]
   Genes: WP_024548240.1 or WP_024548431.1 or WP_024548707.1

110. D-galactarte transport via diffusion (extracellular to periplasm)
   D-Galactarate [extracellular space] <=> D-Galactarate [periplasm]
   Genes: WP_024548240.1 or WP_024548431.1 or WP_024548707.1

111. D-galactose transport via diffusion (extracellular to periplasm)
   D-Galactose [extracellular space] <=> D-Galactose [periplasm]
   Genes: WP_024548240.1 or WP_024548431.1 or WP_024548707.1

112. Galactitol transport via diffusion (extracellular to periplasm)
   Galactitol [extracellular space] <=> Galactitol [periplasm]
   Genes: WP_024548240.1 or WP_024548431.1 or WP_024548707.1

113. D-galacturonate transport via diffusion (extracellular to periplasm)
   D-Galacturonate [extracellular space] <=> D-Galacturonate [periplasm]
   Genes: WP_024548240.1 or WP_024548431.1 or WP_024548707.1 or WP_024548940.1 or WP_024549943.1

114. D-glucosamine 6-phosphate transport via diffusion (extracellular to periplasm)
   D-Glucosamine 6-phosphate [extracellular space] <=> D-Glucosamine 6-phosphate [periplasm]
   Genes: WP_024548240.1 or WP_024548431.1 or WP_024548707.1

115. D-glucosamine transport via diffusion (extracellular to periplasm)
   D-Glucosamine [extracellular space] <=> D-Glucosamine [periplasm]
   Genes: WP_024548240.1 or WP_024548431.1 or WP_024548707.1

116. GDP transport via diffusion (extracellular to periplasm)
   GDP [extracellular space] <=> GDP [periplasm]
   Genes: WP_024548240.1 or WP_024548431.1 or WP_024548707.1

117. D-gluconate transport via diffusion (extracellular to periplasm)
   D-Gluconate [extracellular space] <=> D-Gluconate [periplasm]
   Genes: WP_024548240.1 or WP_024548431.1 or WP_024548707.1

118. D-glucarate transport via diffusion (extracellular to periplasm)
   D-Glucarate [extracellular space] <=> D-Glucarate [periplasm]
   Genes: WP_024548240.1 or WP_024548431.1 or WP_024548707.1

119. Glucose transport via diffusion (extracellular to periplasm)
   D-Glucose [extracellular space] <=> D-Glucose [periplasm]
   Genes: WP_024548240.1 or WP_024548431.1 or WP_024548686.1 or WP_024548707.1

120. D-glucuronate 1-phosphate transport via diffusion (extracellular to periplasm)
   D-Glucuronate 1-phosphate [extracellular space] <=> D-Glucuronate 1-phosphate [periplasm]
   Genes: WP_024548240.1 or WP_024548431.1 or WP_024548707.1

121. D-glucuronat transport via diffusion (extracellular to periplasm)
   D-Glucuronate [extracellular space] <=> D-Glucuronate [periplasm]
   Genes: WP_024548240.1 or WP_024548431.1 or WP_024548707.1 or WP_024548940.1 or WP_024549943.1

122. L-glutamine transport via diffusion (extracellular to periplasm)
   L-Glutamine [extracellular space] <=> L-Glutamine [periplasm]
   Genes: WP_024548240.1 or WP_024548431.1 or WP_024548707.1

123. L-glutamate transport via diffusion (extracellular to periplasm)
   L-Glutamate [extracellular space] <=> L-Glutamate [periplasm]
   Genes: WP_024548240.1 or WP_024548431.1 or WP_024548707.1

124. Glyceraldehyde transport via diffusion (extracellular to periplasm)
   D-Glyceraldehyde [extracellular space] <=> D-Glyceraldehyde [periplasm]
   Genes: WP_024548240.1 or WP_024548431.1 or WP_024548707.1

Subsystem: Transport, Outer Membrane Porin